# Nucleocytoplasmic transport - Pogonomyrmex barbatus (red harvester ant)
KEGG pathway pbar03013
Organism: Pogonomyrmex barbatus (red harvester ant) (Eukaryotes > Animals > Insects > Hymenoptera)
The steps and any description are KEGG's general ones. This genome's genes are matched to them by orthology.
Class: Genetic Information Processing > Translation

The exchange of molecules between the nucleus and cytoplasm is mediated through nuclear pore complexes (NPCs) embedded in the nuclear envelope. The NPC is composed of highly conserved, distinct structural modules: the inner pore ring, the cytoplasmic and nuclear rings as well as the cytoplasmic filaments and the nuclear basket. Nuclear transport receptors (e.g. importins and exportins) mediate translocation of cargos through the NPC. Cargo proteins harbouring a nuclear export signal (NES) bind to exportins and Ran-GTP to form an export complex in the nucleoplasm. Nuclear export of bulk mRNA is provided by the non-karyopherin transport proteins TAP-p15 in a Ran-GTP-independent manner. Several EJC factors are known to function in mRNA export.

Genes
- 105427890: aladin-like [K14320]
- Gle1 (105434045): nucleoporin GLE1 isoform X1 [K18723]
- Dbp80 (105432083): DEAD-box helicase Dbp80 [K18655; EC 5.6.2.7]
- Rae1 (105434381): mRNA export factor [K14298]
- Nup98-96 (105432069): LOW QUALITY PROTEIN: nuclear pore complex protein Nup98-Nup96 [K14297]
- Nup214 (105433435): nuclear pore complex protein Nup214 [K14317]
- mbo (105422613): nuclear pore complex protein Nup88 [K14318]
- 105429715: LOW QUALITY PROTEIN: E3 SUMO-protein ligase RanBP2-like [K12172; EC 2.3.2.-]
- RanGAP (105422171): ran GTPase-activating protein 1 [K14319]
- lwr (105423897): SUMO-conjugating enzyme UBC9-B [K10577]
- Sumo (105426746): small ubiquitin-related modifier 3-like [K12160]
- 105427781: small ubiquitin-related modifier-like [K12160]
- Nup160 (105428381): nuclear pore complex protein Nup160 homolog [K14303]
- Nup75 (105431717): nuclear pore complex protein Nup85 [K14304]
- Sec13 (105428543): protein SEC13 homolog [K14004]
- Nup107 (105429532): nuclear pore complex protein Nup107 [K14301]
- Nup133 (105424105): nuclear pore complex protein Nup133 isoform X1 [K14300]
- Nup44A (105423585): nucleoporin seh1-A [K14299]
- 105422169: nucleoporin Nup43 [K14305]
- Nup37 (105427025): nucleoporin Nup37 [K14302]
- Elys (105424850): protein ELYS [K25129]
- Nup62 (105430248): nuclear pore glycoprotein p62 [K14306]
- Nup58 (105422083): nucleoporin p58/p45 isoform X1 [K14307]
- Nup54 (105425511): nuclear pore complex protein Nup54-like [K14308]
- Nup205 (105427856): LOW QUALITY PROTEIN: nuclear pore complex protein Nup205-like [K14310]
- Nup188 (105423845): nucleoporin NUP188 homolog [K14311]
- Nup154 (105424227): nuclear pore complex protein Nup155 isoform X1 [K14312]
- 105433499: nuclear pore complex protein Nup93-like [K14309]
- 105428138: nucleoporin NUP53 [K14313]
- Ndc1 (105432207): nucleoporin NDC1 [K14315]
- Gp210 (105429585): nuclear pore membrane glycoprotein 210 [K14314]
- 105431007: putative GPI-anchored protein PB15E9.01c [K14316]
- Kr-h2 (105433327): Krueppel homolog 2 [K20724]
- Mgtor (105425445): nucleoprotein TPR-like [K09291]
- Nup50 (105433062): nuclear pore complex protein Nup50 [K14295]
- 105423663: LOW QUALITY PROTEIN: nuclear pore complex protein Nup153 [K14296]
- Pen (105424912): importin subunit alpha-like [K15043]
- Kap-alpha3 (105427255): LOW QUALITY PROTEIN: importin subunit alpha-3-like [K23583]
- Kap-alpha1 (105427332): importin subunit alpha-7 [K15042]
- Fs(2)Ket (105422157): LOW QUALITY PROTEIN: importin subunit beta-1 [K14293]
- Tnpo (105433596): transportin-1 [K18752]
- Tnpo-SR (105433641): transportin-3 [K15436]
- 105432863: LOW QUALITY PROTEIN: importin-4-like [K20221]
- Karybeta3 (105431737): importin-5 [K20222]
- msk (105426924): importin-7 [K20223]
- Ipo9 (105424452): LOW QUALITY PROTEIN: importin-9 [K20224]
- Impbeta11 (105425817): importin-11 [K25201]
- cdm (105430806): importin-13 [K25202]
- Snup (105427835): snurportin-1 [K13151]
- emb (105424257): exportin-1 [K14290]
- Cse1 (105422340): exportin-2 [K18423]
- 105433459: exportin-4-like [K25203]
- Ranbp21 (105427024): exportin-5 [K14289]
- ebo (105422188): exportin-6-B isoform X1 [K25204]
- Ranbp16 (105432376): exportin-7 isoform X1 [K18460]
- Ran (105426228): GTP-binding nuclear protein Ran [K07936]
- Ef-1a-f1 (105423274): elongation factor 1-alpha [K03231]
- EF1a-F2 (105431732): elongation factor 1-alpha [K03231]
- Phax (105434310): LOW QUALITY PROTEIN: phosphorylated adapter RNA export protein [K14291]
- Cbp80 (105424875): nuclear cap-binding protein subunit 1 [K12882]
- Cbp20 (105424827): nuclear cap-binding protein subunit 2 [K12883]
- Nmd3 (105433620): LOW QUALITY PROTEIN: 60S ribosomal export protein NMD3 [K07562]
- tsu (105430651): RNA-binding protein 8A [K12876]
- mago (105425507): protein mago nashi homolog [K12877]
- btz (105428782): protein CASC3 isoform X1 [K14323]
- 105430185: eukaryotic initiation factor 4A-III [K13025; EC 5.6.2.7]
- Acn (105427891): apoptotic chromatin condensation inducer in the nucleus [K12875]
- Bin1 (105427979): histone deacetylase complex subunit SAP18 [K14324]
- 105423900: RNA-binding protein with serine-rich domain 1-B-like [K14325]
- Pnn (105426025): pinin [K13114]
- Ref1 (105428676): THO complex subunit 4 [K12881]
- Upf1 (105427848): regulator of nonsense transcripts 1 [K14326; EC 5.6.2.5, 5.6.2.3]
- Upf2 (105431472): regulator of nonsense transcripts 2 [K14327]
- Upf3 (105422946): LOW QUALITY PROTEIN: regulator of nonsense transcripts 3A [K14328]
- 105424098: nuclear RNA export factor 1-like [K14284]
- 105424100: nuclear RNA export factor 1-like [K14284]
- 105425117: LOW QUALITY PROTEIN: nuclear RNA export factor 2-like [K14284]
- 105427555: nuclear RNA export factor 1-like [K14284]
- 105430759: nuclear RNA export factor 2 [K14284]
- Nxt1 (105428653): NTF2-related export protein [K14285]
- Hel25E (105428547): ATP-dependent RNA helicase WM6 [K12812; EC 5.6.2.7]
- 105424007: LOW QUALITY PROTEIN: serine/arginine repetitive matrix protein 2-like [K13171]
- Srrm1 (105425343): serine/arginine repetitive matrix protein 1 isoform X1 [K13171]
- Pym (105431415): partner of Y14 and mago [K14294]
- Hpr1 (105430904): LOW QUALITY PROTEIN: THO complex subunit 1 [K12878]
- tho2 (105427123): THO complex subunit 2 isoform X1 [K12879]
- thoc5 (105432746): LOW QUALITY PROTEIN: THO complex subunit 5 homolog [K13174]
- thoc6 (105432695): THO complex subunit 6 homolog [K13175]
- thoc7 (105430874): THO complex subunit 7 homolog [K13176]
- tex (105434085): THO complex subunit 3 [K12880]

Related pathways
- mRNA surveillance pathway
